Gut microbiome atlas model msp_1152: Pantothenate and CoA biosynthesis
Organism: unclassified Sutterellaceae (metagenomic species pangenome msp_1152)
7 reactions.
The model file names no subsystems; reactions are grouped by the subsystem or pathway that their identifiers have in BiGG, VMH, KEGG or MetaCyc, so a group may be only a fragment of its pathway.

- ATP + Pantetheine => ADP + Phosphopantetheine in the cytosol. ATP:pantothenate 4'-phosphotransferase (EC 2.7.1.33, 2.7.1.34), no gene assigned.
- ATP + Phosphopantetheine <=> PPi + Dephospho-CoA in the cytosol. ATP:pantetheine-4'-phosphate adenylyltransferase (EC 2.7.7.3), no gene assigned.
- ATP + Dephospho-CoA => ADP + CoA in the cytosol. ATP:dephospho-CoA 3'-phosphotransferase (EC 2.7.1.24), no gene assigned.
- ATP + N-Pantothenoylcysteine <=> ADP + (R)-4'-Phosphopantothenoyl-L-cysteine in the cytosol. ATP:pantothenate 4'-phosphotransferase (EC 2.7.1.33), no gene assigned.
- H+ + (R)-4'-Phosphopantothenoyl-L-cysteine => CO2 + Phosphopantetheine in the cytosol. N-[(R)-4'-Phosphopantothenoyl]-L-cysteine carboxy-lyase (EC 4.1.1.36), no gene assigned.
- ATP + PAN => ADP + 4-phosphopantothenate in the cytosol. ATP:pantothenate 4'-phosphotransferase (EC 2.7.1.33), no gene assigned.
- CTP + L-Cysteine + 4-phosphopantothenate => PPi + CMP + (R)-4'-Phosphopantothenoyl-L-cysteine in the cytosol. phosphopantothenate-cysteine ligase (EC 6.3.2.5), no gene assigned.